# Ubiquinone and other terpenoid-quinone biosynthesis - Sphingomonas naphthae
KEGG pathway snap00130
Organism: Sphingomonas naphthae (Prokaryotes > Bacteria > Alphaproteobacteria > Sphingomonas)
The steps and any description are KEGG's general ones. This genome's genes are matched to them by orthology.
Class: Metabolism > Metabolism of cofactors and vitamins

Ubiquinone (UQ), also called coenzyme Q, and plastoquinone (PQ) are electron carriers in oxidative phosphorylation and photosynthesis, respectively. The quinoid nucleus of ubiquinone is derived from the shikimate pathway; 4-hydroxybenzoate is directly formed from chorismate in bacteria, while it can be formed from either chorismate or tyrosine in yeast. The following biosynthesis of terpenoid moiety involves reactions of prenylation, decarboxylation, and three hydroxylations alternating with three methylations. The order of these reactions are somewhat different between bacteria and yeast. Phylloquinone (vitamin K1), menaquinone (vitamin K2), and tocopherol (vitamin E) are fat-soluble vitamins. Phylloquinone is a compound present in all photosynthetic plants serving as a cofactor for photosystem I-mediated electron transport. Menaquinone is an obligatory component of the electron-transfer pathway in bacteria.

Ubiquinone biosynthesis, prokaryotes, chorismate (+ polyprenyl-PP) => ubiquinol (module M00117, partly present)
1. Chorismate <=> 4-Hydroxybenzoate. Reaction R01302. No gene is listed for this step.
2. 4-Hydroxybenzoate + all-trans-Polyprenyl diphosphate => 4-Hydroxy-3-polyprenylbenzoate. all-trans-Polyprenyl diphosphate + 4-Hydroxybenzoate <=> 4-Hydroxy-3-polyprenylbenzoate + Diphosphate (R05000, EC 2.5.1.39). Catalysed by 4-hydroxybenzoate polyprenyltransferase: ubiA (PQ455_16690).
3. 4-Hydroxy-3-polyprenylbenzoate => 2-Polyprenylphenol. Reaction R04985. No gene is listed for this step.
4. 2-Polyprenylphenol => 2-Polyprenyl-6-hydroxyphenol. Reaction R08768. No gene is listed for this step.
5. 2-Polyprenyl-6-hydroxyphenol => 2-Polyprenyl-6-methoxyphenol. 2-Polyprenyl-6-hydroxyphenol + S-Adenosyl-L-methionine <=> 2-Polyprenyl-6-methoxyphenol + S-Adenosyl-L-homocysteine (R08769, EC 2.1.1.222). Catalysed by 2-polyprenyl-6-hydroxyphenyl methylase / 3-demethylubiquinone-9 3-methyltransferase: ubiG (PQ455_08285).
6. 2-Polyprenyl-6-methoxyphenol => 2-Methoxy-6-all-trans-polyprenyl-1,4-benzoquinol. 2-Polyprenyl-6-methoxyphenol + Oxygen <=> 2-Methoxy-6-all-trans-polyprenyl-1,4-benzoquinol + H2O (R12658, EC 1.14.13.-). Catalysed by 2-octaprenyl-6-methoxyphenol hydroxylase: PQ455_17080.
7. 2-Methoxy-6-all-trans-polyprenyl-1,4-benzoquinol => 5-Methoxy-2-methyl-3-(all-trans-polyprenyl)benzene-1,4-diol. S-Adenosyl-L-methionine + 2-Methoxy-6-all-trans-polyprenyl-1,4-benzoquinol <=> S-Adenosyl-L-homocysteine + 5-Methoxy-2-methyl-3-(all-trans-polyprenyl)benzene-1,4-diol (R09737, EC 2.1.1.201). Catalysed by demethylmenaquinone methyltransferase / 2-methoxy-6-polyprenyl-1,4-benzoquinol methylase: PQ455_12110.
8. 5-Methoxy-2-methyl-3-(all-trans-polyprenyl)benzene-1,4-diol => 3-Demethylubiquinol. 5-Methoxy-2-methyl-3-(all-trans-polyprenyl)benzene-1,4-diol + Reduced acceptor + Oxygen <=> 3-Demethylubiquinol + Acceptor + H2O (R12067, EC 1.14.99.60). Catalysed by 3-demethoxyubiquinol 3-hydroxylase: PQ455_09635.
9. 3-Demethylubiquinol => Ubiquinol. S-Adenosyl-L-methionine + 3-Demethylubiquinol <=> S-Adenosyl-L-homocysteine + Ubiquinol (R12657, EC 2.1.1.64). Catalysed by 2-polyprenyl-6-hydroxyphenyl methylase / 3-demethylubiquinone-9 3-methyltransferase: ubiG.

Further reactions
  Demethylmenaquinol => Menaquinol. Demethylmenaquinol + S-Adenosyl-L-methionine <=> Menaquinol + S-Adenosyl-L-homocysteine (R09736, EC 2.1.1.163). Catalysed by demethylmenaquinone methyltransferase / 2-methoxy-6-polyprenyl-1,4-benzoquinol methylase: PQ455_12110.
  Phylloquinone => Phylloquinol. Phylloquinone + NADH + H+ <=> Phylloquinol + NAD+ (R03816, EC 1.6.5.2). Catalysed by NAD(P)H dehydrogenase (quinone): PQ455_13450.
  Links 2-Polyprenyl-3-methyl-6-methoxy-1,4-benzoquinone and 2-Polyprenyl-3-methyl-5-hydroxy-6-methoxy-1,4-benzoquinone. 2-Polyprenyl-3-methyl-6-methoxy-1,4-benzoquinone + Reduced acceptor + Oxygen <=> 2-Polyprenyl-3-methyl-5-hydroxy-6-methoxy-1,4-benzoquinone + Acceptor + H2O (R08775, EC 1.14.13.-). Catalysed by 3-demethoxyubiquinol 3-hydroxylase: PQ455_09635.
  Menaquinone => Menaquinol. Menaquinone + H+ + NADH <=> Menaquinol + NAD+ (R02964, EC 1.6.5.2). Catalysed by NAD(P)H dehydrogenase (quinone): PQ455_13450.
  3-(4-Hydroxyphenyl)pyruvate => Homogentisate. 3-(4-Hydroxyphenyl)pyruvate + Oxygen <=> Homogentisate + CO2 (R02521, EC 1.13.11.27). Catalysed by 4-hydroxyphenylpyruvate dioxygenase: hppD (PQ455_12585).
  2-Polyprenyl-6-methoxyphenol + Oxygen <=> 2-Polyprenyl-6-methoxy-1,4-benzoquinone + H2O (R08773, EC 1.14.13.-). Catalysed by 2-octaprenyl-6-methoxyphenol hydroxylase: PQ455_17080.
  2-Polyprenyl-6-methoxy-1,4-benzoquinone + S-Adenosyl-L-methionine <=> 2-Polyprenyl-3-methyl-6-methoxy-1,4-benzoquinone + S-Adenosyl-L-homocysteine (R08774). Catalysed by demethylmenaquinone methyltransferase / 2-methoxy-6-polyprenyl-1,4-benzoquinol methylase: PQ455_12110.
